Glycolysis in Colletotrichum nymphaeae SA-01

Class: Carbohydrate degradation. Proteins placed by automatic annotation (unreviewed entries).

Sub-pathway: D-glyceraldehyde 3-phosphate and glycerone phosphate from D-glucose
Step 1 of 4: hexokinase (EC 2.7.1.1). Genes: CNYM01_00868 (A0A135TBH9)
  a D-hexose + ATP = a D-hexose 6-phosphate + ADP + H(+) [RHEA:22740]
  D-fructose + ATP = D-fructose 6-phosphate + ADP + H(+) [RHEA:16125]
Step 2 of 4: glucose-6-phosphate isomerase (EC 5.3.1.9). Genes: pgi (CNYM01_14107, A0A135RVC6)
  alpha-D-glucose 6-phosphate = beta-D-fructose 6-phosphate [RHEA:11816]
Step 3 of 4: 6-phosphofructokinase (EC 2.7.1.11). Genes: CNYM01_06518 (A0A135S3W3)
  beta-D-fructose 6-phosphate + ATP = beta-D-fructose 1,6-bisphosphate + ADP + H(+) [RHEA:16109]
Step 4 of 4: fructose-bisphosphate aldolase (EC 4.1.2.13). Genes: CNYM01_02441 (A0A135S7Z2), CNYM01_11967 (A0A135S9K0), CNYM01_03390 (A0A135TRX8), CNYM01_05880 (A0A135TV34), CNYM01_02049 (A0A135UWE8)
  beta-D-fructose 1,6-bisphosphate = D-glyceraldehyde 3-phosphate + dihydroxyacetone phosphate [RHEA:14729]

Sub-pathway: D-glyceraldehyde 3-phosphate from glycerone phosphate
Step 1 of 1: triose-phosphate isomerase (EC 5.3.1.1). Genes: CNYM01_04401 (A0A135RUK3), CNYM01_04239 (A0A135STN9)
  D-glyceraldehyde 3-phosphate = dihydroxyacetone phosphate [RHEA:18585]

Sub-pathway: pyruvate from D-glyceraldehyde 3-phosphate
Step 1 of 5: glyceraldehyde-3-phosphate dehydrogenase (phosphorylating) (EC 1.2.1.12); glyceraldehyde-3-phosphate dehydrogenase (NAD(P)(+)) (phosphorylating) (EC 1.2.1.59). Genes: CNYM01_03039 (A0A135U422)
  D-glyceraldehyde 3-phosphate + phosphate + NAD(+) = (2R)-3-phospho-glyceroyl phosphate + NADH + H(+) [RHEA:10300]
Step 3 of 5: phosphoglycerate mutase (2,3-diphosphoglycerate-dependent) (EC 5.4.2.11); phosphoglycerate mutase (2,3-diphosphoglycerate-independent) (EC 5.4.2.12). Genes: CNYM01_08680 (A0A135T0Y2)
  (2R)-2-phosphoglycerate = (2R)-3-phosphoglycerate [RHEA:15901]
Step 4 of 5: phosphopyruvate hydratase (EC 4.2.1.11). Genes: CNYM01_12356 (A0A135SV75)
  (2R)-2-phosphoglycerate = phosphoenolpyruvate + H2O [RHEA:10164]
Step 5 of 5: pyruvate kinase (EC 2.7.1.40). Genes: CNYM01_03458 (A0A135TWA4)
  pyruvate + ATP = phosphoenolpyruvate + ADP + H(+) [RHEA:18157]

Not placed at a step:
Other members. Genes: CNYM01_10655 (A0A135SIJ8), CNYM01_04139 (A0A135T3H2), CNYM01_02078 (A0A135UWI3), CNYM01_12322 (A0A135UXQ8)
